L-kynurenine degradation in Leucobacter insecticola

Class: Amino-acid degradation. Proteins placed by automatic annotation (unreviewed entries).

Sub-pathway: L-alanine and anthranilate from L-kynurenine
Step 1 of 1: kynureninase (EC 3.7.1.3). Genes: kynU (G7067_01685, A0A6G8FFX3)
  L-kynurenine + H2O = anthranilate + L-alanine + H(+) [RHEA:16813]
  3-hydroxy-L-kynurenine + H2O = 3-hydroxyanthranilate + L-alanine + H(+) [RHEA:25143]
